flavonoid biosynthesis (in equisetum) in Minicystis rosea
Subsystem of Minicystis-rosea (paromita98/RECONSTRUCTION-OF-GENOME-SCALE-METABOLIC-MODEL), a genome-scale metabolic model of Minicystis rosea. It holds 26 reactions.

1. Malonyl-CoA:4-Coumaroyl-CoA malonyltransferase(cyclizing) (rxn01179_c0), EC 2.3.1.74, 2.3.1.120
   3 H+ + 3 Malonyl-CoA + 4-Coumaroyl-CoA -> 3 CO2 + 4 CoA + Isosalipurpol  (cytosol)

2. flavanone lyase (decyclizing) (rxn01769_c0), EC 5.5.1.6
   Isosalipurpol -> Naringenin  (cytosol)

3. flavonoid,NADPH:oxygen oxidoreductase (3'-hydroxylating) (rxn01765_c0), EC 1.14.14.82, 1.14.13.21
   H+ + O2 + NADPH + Naringenin -> H2O + NADP + Eriodictyol  (cytosol)

4. flavanone,2-oxoglutarate:oxygen oxidoreductase (3-hydroxylating) (rxn02602_c0), EC 1.14.11.9
   O2 + 2-Oxoglutarate + Eriodictyol -> CO2 + Succinate + Taxifolin  (cytosol)

5. Taxofolin isomerase (rxn90086_c0), EC 5.5.1.6
   Taxifolin <-> Alphitonin-c0  (cytosol)

6. flavanone,2-oxoglutarate:oxygen oxidoreductase (3-hydroxylating) (rxn01767_c0), EC 1.14.11.9
   O2 + 2-Oxoglutarate + Naringenin -> CO2 + Succinate + Aromadendrin  (cytosol)

7. flavonoid,NADPH:oxygen oxidoreductase (3'-hydroxylating) (rxn02239_c0), EC 1.14.14.82, 1.14.13.21
   H+ + O2 + NADPH + Aromadendrin -> H2O + NADP + Taxifolin  (cytosol)

8. Flavanone lyase (decyclizing) (rxn02075_c0), EC 5.5.1.6
   2'-Hydroxychalcone -> Flavanone  (cytosol)

9. flavanone,2-oxoglutarate:oxygen oxidoreductase (3-hydroxylating) (rxn05073_c0), EC 1.14.11.9
   O2 + 2-Oxoglutarate + Flavanone -> CO2 + Succinate + Dihydroflavonol  (cytosol)

10. flavanone,2-oxoglutarate:oxygen oxidoreductase (3-hydroxylating) (rxn03414_c0), EC 1.14.11.9
   O2 + 2-Oxoglutarate + Dihydrotricetin -> CO2 + Succinate + Ampelopsin  (cytosol)

11. flavonoid,NADPH:oxygen oxidoreductase (3'-hydroxylating) (rxn04392_c0), EC 1.14.14.82, 1.14.13.21
   H+ + O2 + NADPH + Apigenin -> H2O + NADP + Luteolin  (cytosol)

12. flavonoid,NADPH:oxygen oxidoreductase (3'-hydroxylating) (rxn04393_c0), EC 1.14.14.82, 1.14.13.21
   O2 + NADPH + Luteolin -> H2O + NADP + Quercetin  (cytosol)

13. malonyl-CoA:4-coumaroyl-CoA malonyltransferase (cyclizing, reducing) (rxn07219_c0), EC 2.3.1.74, 2.3.1.120
   4 H+ + NADPH + 3 Malonyl-CoA + 4-Coumaroyl-CoA -> 3 CO2 + H2O + NADP + 4 CoA + Isoliquiritigenin  (cytosol)

14. flavanone lyase (decyclizing) (rxn04411_c0), EC 5.5.1.6
   Isoliquiritigenin -> Liquiritigenin  (cytosol)

15. flavanone,2-oxoglutarate:oxygen oxidoreductase (3-hydroxylating) (rxn07786_c0), EC 1.14.11.9
   O2 + 2-Oxoglutarate + Liquiritigenin -> CO2 + Succinate + Garbanzol  (cytosol)

16. flavonoid,NADPH:oxygen oxidoreductase (3'-hydroxylating) (rxn07822_c0), EC 1.14.14.82, 1.14.13.21
   H+ + O2 + NADPH + Garbanzol -> H2O + NADP + Fustin  (cytosol)

17. flavonoid,NADPH:oxygen oxidoreductase (3'-hydroxylating) (rxn07792_c0), EC 1.14.14.82, 1.14.13.21
   H+ + O2 + NADPH + Liquiritigenin -> H2O + NADP + Butin  (cytosol)

18. flavanone,2-oxoglutarate:oxygen oxidoreductase (3-hydroxylating) (rxn07787_c0), EC 1.14.11.9
   O2 + 2-Oxoglutarate + Butin -> CO2 + Succinate + Fustin  (cytosol)

19. malonyl-CoA:cinnamoyl-CoA malonyltransferase (cyclizing) (rxn07777_c0), EC 2.3.1.74, 2.3.1.120
   3 H+ + 3 Malonyl-CoA + Cinnamoyl-CoA -> 3 CO2 + 4 CoA + Pinocembrin chalcone  (cytosol)

20. flavanone lyase (decyclizing) (rxn07780_c0), EC 5.5.1.6
   Pinocembrin chalcone -> Pinocembrin  (cytosol)

21. flavanone,2-oxoglutarate:oxygen oxidoreductase (3-hydroxylating) (rxn07783_c0), EC 1.14.11.9
   O2 + 2-Oxoglutarate + Pinocembrin -> CO2 + Succinate + Pinobanksin  (cytosol)

22. malonyl-CoA:caffeoyl-CoA malonyltransferase (cyclizing) (rxn07778_c0), EC 2.3.1.74, 2.3.1.120
   3 H+ + 3 Malonyl-CoA + Caffeoyl-CoA -> 3 CO2 + 4 CoA + Eriodictyol chalcone  (cytosol)

23. malonyl-CoA:feruloyl-CoA malonyltransferase (cyclizing) (rxn07779_c0), EC 2.3.1.74, 2.3.1.120
   3 H+ + 3 Malonyl-CoA + Feruloyl-CoA -> 3 CO2 + 4 CoA + Homoeriodictyol chalcone  (cytosol)

24. flavanone lyase (decyclizing) (rxn07785_c0), EC 5.5.1.6
   Butein -> Butin  (cytosol)

25. Flavanone lyase (decyclizing) (rxn15378_c0), EC 5.5.1.6
   2'-Hydroxychalcone -> (2S)-Flavanone  (cytosol)

26. flavanone,2-oxoglutarate:oxygen oxidoreductase (3-hydroxylating) (rxn15670_c0), EC 1.14.11.9
   O2 + 2-Oxoglutarate + (2S)-Flavanone -> CO2 + Succinate + Dihydroflavonol  (cytosol)